Organism: Mangrovibacterium marinum. Proteins placed by automatic annotation (unreviewed entries).

Sub-pathway: acetyl-CoA from acetate
Step 1 of 2: acetate kinase (EC 2.7.2.1). Genes: ackA (C8N47_13016, A0A2T5BXE3)
  acetate + ATP = acetyl phosphate + ADP [RHEA:11352]

Pathway: acetyl-CoA biosynthesis (metabolic intermediate biosynthesis) in Mangrovibacterium marinum.
